Pyridoxal 5'-phosphate salvage in Sporisorium scitamineum

Class: Cofactor metabolism. Proteins placed by automatic annotation (unreviewed entries).

Other members. Genes: SSCI75370.1 (A0A0F7SD42)
